Organism: Ureaplasma parvum serovar 3 ATCC 700970, genome GCF_000006625.1 (Mycoplasmota); 8 of 12 orthologous groups of one pathway present.

- AtpA, FoF1-type ATP synthase, alpha subunit (COG0056; EC 7.1.2.2): UU_RS00280 (WP_006688732.1, 511 aa), UU_RS03415 (WP_006689132.1, 799 aa)
  ATP + H2O + 4 H(+)(in) = ADP + phosphate + 5 H(+)(out)
- AtpD, FoF1-type ATP synthase, beta subunit (COG0055; EC 7.1.2.2): UU_RS00285 (WP_006688563.1, 454 aa), UU_RS00695 (WP_006688878.1, 464 aa)
  ATP + H2O + 4 H(+)(in) = ADP + phosphate + 5 H(+)(out)
- AtpG, FoF1-type ATP synthase, gamma subunit (COG0224; EC 7.1.2.2): UU_RS00700 (WP_006688922.1, 286 aa)
  ATP + H2O + 4 H(+)(in) = ADP + phosphate + 5 H(+)(out)
- AtpH, FoF1-type ATP synthase, delta subunit (COG0712; EC 7.1.2.2): UU_RS00715 (WP_006688956.1, 99 aa), UU_RS00720 (WP_006688889.1, 179 aa)
  ATP + H2O + 4 H(+)(in) = ADP + phosphate + 5 H(+)(out)
- AtpC, FoF1-type ATP synthase, epsilon subunit (COG0355; EC 7.1.2.2): UU_RS00690 (WP_006688897.1, 136 aa)
  ATP + H2O + 4 H(+)(in) = ADP + phosphate + 5 H(+)(out)
- AtpB, FoF1-type ATP synthase, membrane subunit a (COG0356; EC 7.1.2.2): UU_RS00735 (WP_006688950.1, 275 aa)
  ATP + H2O + 4 H(+)(in) = ADP + phosphate + 5 H(+)(out)
- AtpF, FoF1-type ATP synthase, membrane subunit b or b' (COG0711; EC 7.1.2.2): UU_RS03295 (WP_006688915.1, 205 aa)
  ATP + H2O + 4 H(+)(in) = ADP + phosphate + 5 H(+)(out)
- AtpE, FoF1-type ATP synthase, membrane subunit c/Archaeal/vacuolar-type H+-ATPase, subunit K (COG0636; EC 7.1.2.2): UU_RS00730 (WP_006688882.1, 109 aa)
  ATP + H2O + 4 H(+)(in) = ADP + phosphate + 5 H(+)(out)
Not found in this genome: AtpI (COG3312), AtpZ (COG5336), Atp1 (COG5756), AtpR (COG5757)

Pathway or system: FoF1-type ATP synthase.
